Organism: Carica papaya
Source: MapMan bin assignment (PLAZA 5.0)

Genes assigned to this bin (1):
- Cpa.g.sc137.22

MapMan bin: Phytohormone action > strigolactone > perception and signal transduction > signal transducer (KUF1)
Identifier: 11.9.2.4
Parent bin: Phytohormone action > strigolactone > perception and signal transduction
